Organism: Rattus norvegicus (translated from human by orthology)
Evidence: text mining, prediction, high-throughput screens or automatic expansion of pathway diagrams; not curated as such by hand

Text-mined or predicted regulation:
- Cdk1 (Cyclin-dependent kinase 1) acts on [this gene product] [REACH; PMID 34813892]
- Egf acts on [this gene product] [BEL-Large-Corpus; PMID 17081983]
- Transcription factors without a cited paper, each regulates transcription of [this gene product]: A0A8I5ZMQ8, Ets1, Fos, Foxa1, Foxp1, Gata3, Hnf4a, Tfap2c, Zfp263 [PAZAR, DoRothEA confidence D]; Tfdp1 [ReMap, DoRothEA confidence D]

Target: Ctdspl2
Identifier: F1M9C7